UMP biosynthesis via de novo pathway in Pantoea vagans

Class: Pyrimidine metabolism. Proteins placed by automatic annotation (unreviewed entries).

Sub-pathway: (S)-dihydroorotate from bicarbonate
Step 1 of 3: carbamoyl-phosphate synthase (glutamine-hydrolyzing) (EC 6.3.5.5); glutaminase (EC 3.5.1.2). Genes: carA (LK04_15560, A0A0U3TF26)
  hydrogencarbonate + L-glutamine + 2 ATP + H2O = carbamoyl phosphate + L-glutamate + 2 ADP + phosphate + 2 H(+) [RHEA:18633]
  L-glutamine + H2O = L-glutamate + NH4(+) [RHEA:15889]
Step 1 of 3: carbamoyl-phosphate synthase (glutamine-hydrolyzing) (EC 6.3.5.5); carbamoyl-phosphate synthase (ammonia) (EC 6.3.4.16). Genes: carB (LK04_15555, A0A0U3T6P8)
  hydrogencarbonate + L-glutamine + 2 ATP + H2O = carbamoyl phosphate + L-glutamate + 2 ADP + phosphate + 2 H(+) [RHEA:18633]
  hydrogencarbonate + NH4(+) + 2 ATP = carbamoyl phosphate + 2 ADP + phosphate + 2 H(+) [RHEA:18029]
Step 2 of 3: aspartate carbamoyltransferase (EC 2.1.3.2). Genes: pyrB (LK04_16265, A0A0U3UBJ7)
  carbamoyl phosphate + L-aspartate = N-carbamoyl-L-aspartate + phosphate + H(+) [RHEA:20013]
Step 3 of 3: dihydroorotase (EC 3.5.2.3). Genes: pyrC (LK04_11435, A0A0U3V0U4)
  (S)-dihydroorotate + H2O = N-carbamoyl-L-aspartate + H(+) [RHEA:24296]

Sub-pathway: orotate from (S)-dihydroorotate (quinone route)
Step 1 of 1: dihydroorotate dehydrogenase (quinone) (EC 1.3.5.2). Genes: pyrD (LK04_11900, A0A0U3T4V7)
  (S)-dihydroorotate + a quinone = orotate + a quinol [RHEA:30187]

Sub-pathway: UMP from orotate
Step 1 of 2: orotate phosphoribosyltransferase (EC 2.4.2.10). Genes: pyrE (LK04_19335, A0A0U3BZV8)
  orotidine 5'-phosphate + diphosphate = orotate + 5-phospho-alpha-D-ribose 1-diphosphate [RHEA:10380]
Step 2 of 2: orotidine-5'-phosphate decarboxylase (EC 4.1.1.23). Genes: pyrF (LK04_08270, A0A0U3JTJ0)
  orotidine 5'-phosphate + H(+) = UMP + CO2 [RHEA:11596]
